Organism: Solanum tuberosum
Source: MapMan bin assignment (Mercator4 v7, UniTato)

Genes assigned to this bin (1):
- Soltu.DM.07G005050

MapMan bin: Coenzyme metabolism > thiamine pyrophosphate metabolism > thiamine pyrophosphate hydrolase *(NUDX20)
Identifier: 7.2.7
Parent bin: Coenzyme metabolism > thiamine pyrophosphate metabolism
